Cytoskeleton organisation > nuclear dynamics > nuclear envelope to cytoskeleton bridging
Aegilops tauschii, MapMan bin assignment (PLAZA 5.0)

Identifier: 20.4.1
Parent bin: Cytoskeleton organisation > nuclear dynamics
Child terms with annotated genes: Cytoskeleton organisation > nuclear dynamics > nuclear envelope to cytoskeleton bridging > actin cytoskeleton connecting factor (SINE) (2)

Cytoskeleton organisation > nuclear dynamics > nuclear envelope to cytoskeleton bridging > actin cytoskeleton connecting factor (SINE) (2):
AET6Gv20371400 AET5Gv20077100
